Cobalamine/B12 biosynthesis in Pseudoprevotella muciniphila E39

Genome GCF_003265305.2 (Bacteroidota); 2 of 24 orthologous groups present.

- CobL, Precorrin-6B methylase 2 (COG2242; EC 2.1.1.132): C7Y71_RS08075 (WP_111898061.1, 391 aa)
  precorrin-6B + 2 S-adenosyl-L-methionine = precorrin-8X + 2 S-adenosyl-L-homocysteine + CO2 + 3 H(+)
- PduO, Cob(II)alamin adenosyltransferase (COG2096; EC 2.5.1.17): C7Y71_RS08055 (WP_111898057.1, 171 aa)
  (1) 2 cob(II)alamin + reduced [electron-transfer flavoprotein] + 2 ATP = 2 adenosylcob(III)alamin + 2 triphosphate + oxidized [electron-transfer flavoprotein] + 3 H(+). (2) 2 cob(II)yrinate a,c diamide + reduced [electron-transfer flavoprotein] + 2 ATP = 2 adenosylcob(III)yrinate a,c-diamide + 2 triphosphate + oxidized [electron-transfer flavoprotein] + 3 H(+)
Not found in this genome: CysG (COG0007), CobF (COG2243), CobJ (COG1010), CobM (COG2875), CobK (COG2099), CobL (COG2241), CobH (COG2082), CobB (COG1797), CobN (COG1429), CobT2 (COG4547), BtuR (COG2109), CobQ (COG1492), CbiB (COG1270), CobY (COG2266), CobU (COG2087), CobS (COG0368), CbiK (COG4822), SirB (COG2138), CbiG (COG2073), CbiD (COG1903), CobT (COG2038), CbiZ (COG1865)
